Porphyrin and chlorophyll metabolism in Pasteurella dagmatis
Subsystem of 754.3 (emmamglass/PATHGENN), a genome-scale metabolic model of Pasteurella dagmatis. It holds 17 reactions and 22 genes.
The model file names no subsystems; reactions are grouped by the subsystem or pathway that their identifiers have in BiGG, VMH, KEGG or MetaCyc, so a group may be only a fragment of its pathway.
Identifiers like pue:FV140_01735 are KEGG genes, often of other species, which seem to stand in for this genome's matching genes.

1. RXN-10642 (rxn35415_c), EC 4.1.1.37
   UroporphyrinogenI + 4 H+ => CoproporphyrinogenI + 4 CO2  (cytosol)
   Genes: pdag:4362423_01497

2. Bilirubin:oxygen oxidoreductase (rxn01724_c), EC 1.3.3.5
   2 Bilirubin + O2 => 2 Biliverdin + 2 H2O  (cytosol)
   Genes: pue:FV140_01735

3. S-Adenosyl-L-Methionine:Cobalt-Precorrin-5B (C1)-Methyltransferase (rxn07587_c), EC 2.1.1.195
   Cobalt-precorrin 5B + S-Adenosyl-L-methionine <=> Cobalt-precorrin 6 + S-Adenosyl-homocysteine + H+  (cytosol)
   Genes: fpr:FP2_02770 or fpa:FPR_29210 or pth:PTH_0951

4. Uroporphyrinogen Methyltransferase (rxn35413_c), EC 2.1.1.107
   2 S-Adenosyl-L-methionine + UroporphyrinogenIII <=> Precorrin 2 + 2 S-Adenosyl-homocysteine + H+  (cytosol)
   Genes: lal:AT746_08820 or pdag:4362423_01977

5. Precorrin 5 <=> Precorrin 6X (rxn03534_c), EC 2.1.1.152
   Precorrin 5 + H2O + S-Adenosyl-L-methionine <=> Precorrin 6A + S-Adenosyl-homocysteine + Acetate + 2 H+  (cytosol)
   Genes: mbry:B1812_16085

6. CobT (rxn38087_c), EC 2.4.2.21
   Dimethylbenzimidazole + Nicotinate ribonucleotide <=> alpha-Ribazole 5'-phosphate + H+ + Niacin  (cytosol)
   Genes: bpl:BURPS1106A_1037

7. Anaerobic Cobalt Chelatase (rxn37661_c), EC 4.99.1.3
   Co2+ + Sirohydrochlorin <=> Cobalt-precorrin 2 + 2 H+  (cytosol)
   Genes: kal:KALB_1452

8. Ferroxidase, Iron Ii:Oxygen Oxidoreductase (rxn31826_c), EC 1.16.3.1
   4 Fe2+ + O2 + 4 H+ <=> 4 fe3 + 2 H2O  (cytosol)
   Genes: gau:GAU_3352 or saci:Sinac_7157

9. (S)-4-Amino-5-oxopentanoate 4,5-aminomutase (rxn38136_c), EC 5.4.3.8
   L-Glutamate1-semialdehyde <=> 5-Aminolevulinate  (cytosol)
   Genes: ncn:BZZ01_15460 or pdag:4362423_00538

10. 5-Aminolevulinate hydro-lyase(adding 5-aminolevulinate and (rxn28081_c), EC 4.2.1.24
   2 5-Aminolevulinate => Porphobilinogen + 2 H2O + H+  (cytosol)
   Genes: pdag:4362423_01485

11. (4-[2-carboxyethyl]-3-[carboxymethyl]pyrrol-2-yl)methyltransferase (hydrolysing) (rxn30743_c), EC 2.5.1.61, 4.3.1.8
   H2O + 4 Porphobilinogen => 4 NH3 + Hydroxymethylbilane  (cytosol)
   Genes: pdag:4362423_01975

12. Hydroxymethylbilane hydro-lyase(cyclizing) (rxn31104_c), EC 4.2.1.75
   Hydroxymethylbilane <=> UroporphyrinogenIII + H2O  (cytosol)
   Genes: pdag:4362423_01976

13. Uroporphyrinogen Iii Decarboxylase (rxn27432_c), EC 4.1.1.37
   4 H+ + UroporphyrinogenIII => 4 CO2 + CoproporphyrinogenIII  (cytosol)
   Genes: pdag:4362423_01497

14. Coproporphyrinogen-Iii:S-Adenosyl-L-Methionine Oxidoreductase(Decarboxylating) (rxn32318_c), EC 1.3.98.3, 1.3.99.22
   2 S-Adenosyl-L-methionine + CoproporphyrinogenIII <=> 2 L-Methionine + ProtoporphyrinogenIX + 2 5'-Deoxyadenosine + 2 CO2  (cytosol)
   Genes: pdag:4362423_01985 or cad:Curi_c18310

15. protoporphyrinogen IX:menaquinone oxidoreductase (rxn16331_c), EC 1.3.5.3
   ProtoporphyrinogenIX + 3 mql7 <=> Protoporphyrin + 3 Menaquinol  (cytosol)
   Genes: pdag:4362423_01817

16. Magnesium-protoporphyrin IX chelatase (rxn38539_c), EC 6.6.1.1
   Mg + Protoporphyrin + H2O + ATP <=> Mg-protoporphyrin IX + ADP + Phosphate + 3 H+  (cytosol)
   Genes: fai:FAD_0586

17. FCLT (rxn30378_c), EC 4.99.1.1
   Protoporphyrin + Fe2+ <=> Heme + 2 H+  (cytosol)
   Genes: pdag:4362423_01085